Organism: Olea europaea
Source: MapMan bin assignment (PLAZA 5.0)

Genes assigned to this bin (2):
- Oeu006265.1
- Oeu013004.1

MapMan bin: Photosynthesis > photophosphorylation > photosystem I > PS-I complex > component PsaG
Identifier: 1.1.4.2.7
Parent bin: Photosynthesis > photophosphorylation > photosystem I > PS-I complex
